Glycolysis in Mariniflexile TRM1-10

Genome GCF_003425985.1 (Bacteroidota); 10 of 18 orthologous groups present.

- Pgi, Glucose-6-phosphate isomerase (COG0166; EC 5.3.1.9): CJ739_RS06305 (WP_117173495.1, 539 aa)
  alpha-D-glucose 6-phosphate = beta-D-fructose 6-phosphate
- PfkA, 6-phosphofructokinase, ATP- or PPi-dependent (COG0205; EC 2.7.1.11;EC 2.7.1.90): CJ739_RS15145 (WP_117176804.1, 405 aa), CJ739_RS18715 (WP_117178099.1, 328 aa)
  beta-D-fructose 6-phosphate + ATP = beta-D-fructose 1,6-bisphosphate + ADP + H(+); beta-D-fructose 6-phosphate + diphosphate = beta-D-fructose 1,6-bisphosphate + phosphate + H(+)
- RbsK, 6-phosphofructokinase, ribokinase family (COG0524; EC 2.7.1.11): CJ739_RS08110 (WP_117174179.1, 308 aa), CJ739_RS10040 (WP_117174902.1, 294 aa), CJ739_RS10070 (WP_117174914.1, 294 aa), CJ739_RS12730 (WP_117175938.1, 294 aa), CJ739_RS12795 (WP_117175956.1, 297 aa), CJ739_RS15140 (WP_117176802.1, 346 aa), CJ739_RS16145 (WP_117177141.1, 334 aa)
  beta-D-fructose 6-phosphate + ATP = beta-D-fructose 1,6-bisphosphate + ADP + H(+)
- Fba, Fructose bisphosphate aldolase, class II (COG0191; EC 4.1.2.13): CJ739_RS02800 (WP_117172534.1, 355 aa)
  beta-D-fructose 1,6-bisphosphate = D-glyceraldehyde 3-phosphate + dihydroxyacetone phosphate
- TpiA, Triosephosphate isomerase (COG0149; EC 5.3.1.1): CJ739_RS01340 (WP_117172270.1, 249 aa)
  D-glyceraldehyde 3-phosphate = dihydroxyacetone phosphate
- GapA, Glyceraldehyde-3-phosphate dehydrogenase (COG0057; EC 1.2.1.12): CJ739_RS00060 (WP_117171978.1, 482 aa), CJ739_RS03785 (WP_117172714.1, 338 aa), CJ739_RS18710 (WP_117178097.1, 333 aa)
  D-glyceraldehyde 3-phosphate + phosphate + NAD(+) = (2R)-3-phospho-glyceroyl phosphate + NADH + H(+)
- Pgk, 3-phosphoglycerate kinase (COG0126; EC 2.7.2.3): CJ739_RS07415 (WP_117173921.1, 395 aa)
  (2R)-3-phosphoglycerate + ATP = (2R)-3-phospho-glyceroyl phosphate + ADP
- GpmI, Phosphoglycerate mutase, BPG-independent (COG0696; EC 5.4.2.12): CJ739_RS03930 (WP_117178711.1, 505 aa)
  (2R)-2-phosphoglycerate = (2R)-3-phosphoglycerate
- Eno, Enolase (COG0148; EC 4.2.1.11): CJ739_RS02220 (WP_117172430.1, 430 aa)
  (2R)-2-phosphoglycerate = phosphoenolpyruvate + H2O
- PykF, Pyruvate kinase (COG0469; EC 2.7.1.40): CJ739_RS08075 (WP_117174169.1, 477 aa)
  pyruvate + ATP = phosphoenolpyruvate + ADP + H(+)
Not found in this genome: Glk (COG0837), Hxk (COG5026), OxdD (COG2140), Pfk2 (COG4809), Fba1 (COG3588), FbaB (COG1830), GpmA (COG0588), ApgM (COG3635)
